Peptidoglycan recycling in Chitinophaga ginsengisoli

Class: Cell wall biogenesis. Proteins placed by automatic annotation (unreviewed entries).

Member: anhydro-N-acetylmuramic acid kinase (EC 2.7.1.170). Genes: anmK (CLV42_113151, A0A2P8FUR8)
  1,6-anhydro-N-acetyl-beta-muramate + ATP + H2O = N-acetyl-D-muramate 6-phosphate + ADP + H(+) [RHEA:24952]
